Cysteine Metabolism in Aminomonas paucivorans DSM 12260
Subsystem of EMBL GEMs Aminomonas paucivorans DSM 12260, a genome-scale metabolic model of Aminomonas paucivorans DSM 12260. It holds 13 reactions and 12 genes.
The model file names no subsystems; reactions are grouped by the subsystem or pathway that their identifiers have in BiGG, VMH, KEGG or MetaCyc, so a group may be only a fragment of its pathway.

reaction | equation | compartment | EC | gene rule | PMID
Alanyl aminopeptidase (cys-gly) | Cys-Gly + H2O → L-Cysteine + Glycine | cytosol | 3.4.13.18 | WP_006301521.1 or WP_006301858.1 | -
Cysteine synthase  Thiosulfate | O-Acetyl-L-serine + Reduced thioredoxin + Thiosulfate ⇌ Acetate + L-Cysteine + H+ + Sulfite + Oxidized thioredoxin | cytosol | 2.5.1.47, 2.5.1.49, 4.2.99.8 | WP_006302032.1 | -
Cysteine Desulfhydrase | L-Cysteine + H2O → Hydrogen sulfide + Ammonium + Pyruvate | cytosol | 4.4.1.8 | WP_006300643.1 or WP_006301913.1 | -
Cysteine synthase | O-Acetyl-L-serine + Hydrogen sulfide → Acetate + L-Cysteine + H+ | cytosol | 2.5.1.65 | WP_006301359.1 or WP_006301571.1 or WP_006302032.1 | -
Cysteine desulfurase | L-Cysteine → L-Alanine + Sulfur | cytosol | - | WP_006301858.1 | -
Cysteine synthase | O-Acetyl-L-serine + Hydrogen sulfide → Acetate + L-Cysteine | cytosol | 2.5.1.47, 2.5.1.65 | WP_006302032.1 | -
Sulfite reductase  NADPH2 | 5 H+ + 3 NADPH + Sulfite → 3 H2O + Hydrogen sulfide + 3 NADP+ | cytosol | 1.8.1.2 | - | -
Sulfate adenyltransferase | ATP + GTP + H2O + Sulfate → Adenosine 5'-phosphosulfate + GDP + Phosphate + Diphosphate | cytosol | 2.7.7.4 | WP_006301283.1 | -
Adenylyl-sulfate kinase | Adenosine 5'-phosphosulfate + ATP → ADP + H+ + 3'-Phosphoadenylyl sulfate | cytosol | 2.7.1.25 | - | -
Phosphoadenylyl-sulfate reductase (thioredoxin) | 3'-Phosphoadenylyl sulfate + Reduced thioredoxin → 2 H+ + Adenosine 3',5'-bisphosphate + Sulfite + Oxidized thioredoxin | cytosol | 1.8.4.8 | WP_006300594.1 | -
3',5'-bisphosphate nucleotidase | H2O + Adenosine 3',5'-bisphosphate → AMP + Phosphate | cytosol | 3.1.3.7 | WP_006300800.1 | -
Serine O-acetyltransferase | Acetyl-CoA + L-Serine ⇌ O-Acetyl-L-serine + CoA | cytosol | 2.3.1.30 | WP_006302031.1 | -
O-acetyl-L-serine sulfhydrylase | O-Acetyl-L-serine + Thiosulfate → Acetate + S-Sulfo-L-cysteine | cytosol | 2.5.1.47 | WP_006300443.1 or WP_006301359.1 or WP_006302032.1 | -

Genes: WP_006302032.1, WP_006301521.1, WP_006301858.1, WP_006300800.1, WP_006300643.1, WP_006301913.1, WP_006301359.1, WP_006301571.1, WP_006300594.1, WP_006301283.1, WP_006302031.1, WP_006300443.1